Organism: Mus musculus (translated from human by orthology)

Regulation collected from pathway and interaction resources:
- Mertk (Tyrosine-protein kinase Mer) acts on [this gene product] [HPRD, PhosphoPoint; PMID 15231748]
- Signalling regulators without a cited paper, each inhibits [this gene product]: Ptpre [Wang]
- Ar (Androgen receptor) regulates transcription of [this gene product] [HTRIdb; PMID 20610535]
- Foxp3 (Forkhead box protein P3) regulates transcription of [this gene product] [HTRIdb; PMID 20554955]
- Sp1 induces transcription of [this gene product] [ExTRI, TRRUST, DoRothEA confidence D; PMID 23291272]
- Binding partners, no direction known: Ctbp1 [DIP, Lit-BM-17, SPIKE; PMID 11751867, 16713569]; Ddb1 [HPRD, SPIKE; PMID 15231748]; E130308A19Rik [HuRI, IntAct; PMID 25416956, 32296183]; Gabpb1 [HuRI, IntAct; PMID 25416956, 32296183]; Grhl2 [HuRI, IntAct; PMID 25416956, 31515488, 32296183]; Itsn1 [HINT, HPRD, SPIKE; PMID 35914814, 15231748]; Kank2 [HuRI, IntAct; PMID 25416956, 32296183]; Kif3b [HPRD, SPIKE; PMID 15231748]; Kpna1 [HPRD, SPIKE; PMID 15231748, 16713569]; Krt15 [HuRI, IntAct; PMID 25416956, 32296183]; Krt31 [HuRI, IntAct; PMID 25416956, 32296183]; Krt33a [HuRI, IntAct; PMID 25416956, 32296183]; Krt33b [HuRI, IntAct; PMID 25416956, 32296183]; Krt34 [HuRI, IntAct; PMID 25416956, 32296183]; Ldb1 [HINT, HPRD, HuRI, IntAct, Lit-BM-17, SPIKE; PMID 12727888, 12925972, 15231748, 9736723, 25416956, 16713569]; Ldb2 [DIP, HINT, HPRD, HuRI, IntAct, Lit-BM-17, SPIKE; PMID 11751867, 18330356, 15231748, 20211142, 32296183]; Mtus2 [HuRI, IntAct; PMID 30886144, 32296183]; Nfyc [HuRI, SPIKE; PMID 20936779]; Pitpnb [HPRD, SPIKE; PMID 15231748]; Rbbp8 [HINT, HPRD, Lit-BM-17, SPIKE; PMID 11751867, 12925972, 26387952]; Sec24d [HPRD, SPIKE; PMID 15231748]; Smad4 [HINT, HuRI, IntAct; PMID 25502805, 25416956, 31515488, 32296183]; Smad9 [HPRD, SPIKE; PMID 15231748]; Tcf21 [HPRD, SPIKE; PMID 15231748]; Tfip11 [HuRI, IntAct; PMID 25416956, 32296183]; Tinagl1 [HPRD, SPIKE; PMID 15231748]; Tle5 [HuRI, InnateDB; PMID 25416956]; Zfp202 [HuRI, IntAct; PMID 32296183]; Zfp273 [HPRD, SPIKE; PMID 15231748]; Zfp457 [HPRD, SPIKE; PMID 15231748]
- Binding partners, no direction known: Zfp58 [HPRD, SPIKE; PMID 15231748]; Zfp595 [HPRD, SPIKE; PMID 15231748]; Zfp708 [HPRD, SPIKE; PMID 15231748]; Zfp738 [HPRD, SPIKE; PMID 15231748]; Zfp85 [HPRD, SPIKE; PMID 15231748]; Znf728 [HPRD, SPIKE; PMID 15231748]

Target: Lmo4
Identifier: P61969
Protein name: LIM domain transcription factor LMO4